Protein modification > phosphorylation > CK protein kinase superfamily > protein kinase (MLK)
Lactuca sativa, MapMan bin assignment (PLAZA 5.0)

Identifier: 18.4.4.2
Parent bin: Protein modification > phosphorylation > CK protein kinase superfamily

Genes assigned to this bin (7):
Lsat_1_v5_gn_1_59680, Lsat_1_v5_gn_7_40621, Lsat_1_v5_gn_1_68240, Lsat_1_v5_gn_6_36980, Lsat_1_v5_gn_8_93781, Lsat_1_v5_gn_2_101461, Lsat_1_v5_gn_5_32541
